ecModel_batch_improved (Yeast-Species-GEMs, ec_Kluyveromyces_lactis_GEM): Galactose metabolism
Organism: Kluyveromyces lactis
25 reactions and 12 genes.

reaction | equation | compartment | EC | gene rule | PMID
r_0198: alpha-glucosidase | H2O + maltose -> 2 D-glucose | cytoplasm | 3.2.1.10, 3.2.1.20 | Q6CSK8_KLULA or Q6CSK8_KLULA or Q6CSK8_KLULA | -
arm_r_0534: hexokinase (D-glucose:ATP) (arm) | ATP + D-glucose -> pmet_r_0534 | cytoplasm | - | HXKG_KLULA or HXK_KLULA | -
r_0534No1: hexokinase (D-glucose:ATP) (No1) | pmet_r_0534 + 1.8618e-07 prot_Q6CUZ3 -> ADP + D-glucose 6-phosphate + H+ | cytoplasm | - | HXKG_KLULA | -
r_0888: phosphoglucomutase | D-glucose 6-phosphate -> D-glucose 1-phosphate | cytoplasm | 5.4.2.2 | KLLA0_B12694g [Q6CVE3_KLULA] | -
r_0888_REV: phosphoglucomutase (reversible) | D-glucose 1-phosphate -> D-glucose 6-phosphate | cytoplasm | 5.4.2.2 | KLLA0_B12694g [Q6CVE3_KLULA] | -
r_1084No1: UTP-glucose-1-phosphate uridylyltransferase (No1) | D-glucose 1-phosphate + H+ + UTP + 6.9444e-06 prot_Q6CIL7 -> diphosphate + UDP-D-glucose | cytoplasm | - | KLLA0_F25652g [Q6CIL7_KLULA] | -
r_1070No1: UDPglucose 4-epimerase (No1) | UDP-D-glucose + 1.0684e-07 prot_P09609 -> UDP-D-galactose | cytoplasm | - | GAL10 [GAL10_KLULA] | -
r_1070_REVNo1: UDPglucose 4-epimerase (reversible) (No1) | UDP-D-galactose + 1.0684e-07 prot_P09609 -> UDP-D-glucose | cytoplasm | - | GAL10 [GAL10_KLULA] | -
r_1071No1: UDPglucose--hexose-1-phosphate uridylyltransferase (No1) | alpha-D-galactose 1-phosphate + UDP-D-glucose + 2.8144e-07 prot_P09580 -> D-glucose 1-phosphate + UDP-D-galactose | cytoplasm | - | GAL7 [GAL7_KLULA] | -
r_1071_REVNo1: UDPglucose--hexose-1-phosphate uridylyltransferase (reversible) (No1) | D-glucose 1-phosphate + UDP-D-galactose + 2.8144e-07 prot_P09580 -> alpha-D-galactose 1-phosphate + UDP-D-glucose | cytoplasm | - | GAL7 [GAL7_KLULA] | -
r_0459No1: galactose-1-phosphate uridylyltransferase (No1) | alpha-D-galactose 1-phosphate + H+ + UTP + 2.8144e-07 prot_P09580 -> diphosphate + UDP-D-galactose | cytoplasm | - | GAL7 [GAL7_KLULA] | -
r_1084_REVNo1: UTP-glucose-1-phosphate uridylyltransferase (reversible) (No1) | diphosphate + UDP-D-glucose + 4.3745e-05 prot_Q6CIL7 -> D-glucose 1-phosphate + H+ + UTP | cytoplasm | - | KLLA0_F25652g [Q6CIL7_KLULA] | -
r_0534No2: hexokinase (D-glucose:ATP) (No2) | 0.00016633 prot_P33284 + pmet_r_0534 -> ADP + D-glucose 6-phosphate + H+ | cytoplasm | - | HXK_KLULA | -
r_0458No1: galactokinase (No1) | ATP + D-galactose + 4.9781e-06 prot_P09608 -> ADP + alpha-D-galactose 1-phosphate + H+ | cytoplasm | - | GAL1 [GAL1_KLULA] | -
r_0533No1: hexokinase (D-fructose:ATP) (No1) | ATP + D-fructose + 4.4587e-06 prot_P33284 -> ADP + D-fructose 6-phosphate + H+ | cytoplasm | - | HXK_KLULA | -
arm_r_0886: phosphofructokinase (arm) | ATP + D-fructose 6-phosphate -> pmet_r_0886 | cytoplasm | - | PFKA2_KLULA or PFKA1_KLULA | -
r_0886No1: phosphofructokinase (No1) | pmet_r_0886 + 7.7809e-07 prot_Q03216 -> ADP + D-fructose 1,6-bisphosphate + H+ | cytoplasm | - | PFKA2_KLULA | -
r_0886No2: phosphofructokinase (No2) | pmet_r_0886 + 7.7809e-07 prot_Q03215 -> ADP + D-fructose 1,6-bisphosphate + H+ | cytoplasm | - | PFKA1_KLULA | -
r_0535No1: hexokinase (D-mannose:ATP) (No1) | ATP + D-mannose + 4.4587e-06 prot_P33284 -> ADP + D-mannose 6-phosphate + H+ | cytoplasm | - | HXK_KLULA | -
arm_r_0887: phosphofructokinase (s7p) (arm) | ATP + sedoheptulose 7-phosphate -> pmet_r_0887 | cytoplasm | - | PFKA2_KLULA or PFKA1_KLULA | -
r_0887No1: phosphofructokinase (s7p) (No1) | 7.7809e-07 prot_Q03216 + pmet_r_0887 -> ADP + H+ + sedoheptulose 1,7-bisphosphate | cytoplasm | - | PFKA2_KLULA | -
r_0887No2: phosphofructokinase (s7p) (No2) | 7.7809e-07 prot_Q03215 + pmet_r_0887 -> ADP + H+ + sedoheptulose 1,7-bisphosphate | cytoplasm | - | PFKA1_KLULA | -
r_1024No1: sucrose hydrolyzing enxyme (No1) | H2O [extracellular] + sucrose [extracellular] + 8.0985e-08 prot_Q9Y746 [cytoplasm] -> D-fructose [extracellular] + D-glucose [extracellular] | several | - | INV_KLULA | -
r_0907: phosphopentomutase | alpha-D-ribose 1-phosphate(2-) -> ribose-5-phosphate | cytoplasm | 5.4.2.2, 5.4.2.7 | KLLA0_B12694g [Q6CVE3_KLULA] or Q6CSF0_KLULA | -
r_0907_REV: phosphopentomutase (reversible) | ribose-5-phosphate -> alpha-D-ribose 1-phosphate(2-) | cytoplasm | 5.4.2.2, 5.4.2.7 | KLLA0_B12694g [Q6CVE3_KLULA] or Q6CSF0_KLULA | -